A KEGG organism pathway
Organism: Oryza sativa japonica (Japanese rice) (Eukaryotes > Plants > Monocots > Grass family)
Projected from a reference pathway through KEGG orthologs, so not all of it need apply to this organism.

Reactions
- Cinnamoyl-CoA => p-Coumaroyl-CoA. Cinnamoyl-CoA + [Reduced NADPH---hemoprotein reductase] + Oxygen <=> p-Coumaroyl-CoA + [Oxidized NADPH---hemoprotein reductase] + H2O (R08815, EC 1.14.14.91). Catalysed by trans-cinnamate 4-monooxygenase: 4329324, 4329329, 4338409, 9270590.
- p-Coumaroyl-CoA => 4-Coumaroylshikimate. p-Coumaroyl-CoA + Shikimate <=> CoA + 4-Coumaroylshikimate (R02416, EC 2.3.1.133). Catalysed by shikimate O-hydroxycinnamoyltransferase: HCT3 (4340333), HCT4 (4340338), 4344921, 4346205, 4347092, 4349948, 9268895.
- 4-Coumaroylshikimate => 5-O-Caffeoylshikimic acid. 4-Coumaroylshikimate + [Reduced NADPH---hemoprotein reductase] + Oxygen <=> 5-O-Caffeoylshikimic acid + [Oxidized NADPH---hemoprotein reductase] + H2O (R06582, EC 1.14.14.96). Catalysed by 5-O-(4-coumaroyl)-D-quinate 3'-monooxygenase: 4339188.
- 5-O-Caffeoylshikimic acid => Caffeoyl-CoA. 5-O-Caffeoylshikimic acid + CoA <=> Caffeoyl-CoA + Shikimate (R07433, EC 2.3.1.133). Catalysed by shikimate O-hydroxycinnamoyltransferase: HCT3, HCT4, 4344921, 4346205, 4347092, 4349948, 9268895.
- Caffeoyl-CoA => Feruloyl-CoA. S-Adenosyl-L-methionine + Caffeoyl-CoA <=> S-Adenosyl-L-homocysteine + Feruloyl-CoA (R01942, EC 2.1.1.104). Catalysed by caffeoyl-CoA O-methyltransferase: 4340240, 4347397.
- p-Coumaroyl-CoA => p-Coumaroyl quinic acid. p-Coumaroyl-CoA + Quinate <=> CoA + p-Coumaroyl quinic acid (R07432, EC 2.3.1.133). Catalysed by shikimate O-hydroxycinnamoyltransferase: HCT3, HCT4, 4344921, 4346205, 4347092, 4349948, 9268895.
- p-Coumaroyl quinic acid => Chlorogenate. p-Coumaroyl quinic acid + [Reduced NADPH---hemoprotein reductase] + Oxygen <=> Chlorogenate + [Oxidized NADPH---hemoprotein reductase] + H2O (R04342, EC 1.14.14.96). Catalysed by 5-O-(4-coumaroyl)-D-quinate 3'-monooxygenase: 4339188.
- Chlorogenate => Caffeoyl-CoA. Caffeoyl-CoA + Quinate <=> CoA + Chlorogenate (R01945, EC 2.3.1.133). Catalysed by shikimate O-hydroxycinnamoyltransferase: HCT3, HCT4, 4344921, 4346205, 4347092, 4349948, 9268895.
- p-Coumaroyl-CoA => Bisdemethoxycurcumin. 2 p-Coumaroyl-CoA + Malonyl-CoA + H2O <=> 3 CoA + Bisdemethoxycurcumin + 2 CO2 (R10233, EC 2.3.1.211). Catalysed by bisdemethoxycurcumin synthase: 107276120, 107276706, 107276873, 107278066, 136353711, 4338103, 4342896, 4343313, 4343430, 4343431, 4343432, 4348146, 4348180, 4350633, 4350634, 4350635.

Compounds on the reference map, across all species
p-Coumaroyl-CoA; Caffeoyl-CoA; Feruloyl-CoA; Cinnamoyl-CoA; Chlorogenate; Pinosylvin; 4-Coumaroylshikimate; Resveratrol; Piceatannol; Pterostilbene; 5-O-Caffeoylshikimic acid; Curcumin; [6]-Gingerol; p-Coumaroyl quinic acid; p-Coumaroyl-diketide-CoA; Feruloyl-diketide-CoA; Demethoxycurcumin; Bisdemethoxycurcumin; 1-(4-Hydroxyphenyl)-1-decene-3,5-dione; 1-(3,4-Dihydroxyphenyl)-1-decene-3,5-dione; 1-Dehydro-[6]-gingerdione; 5-Hydroxy-1-(4-hydroxyphenyl)-3-decanone; 1-(3,4-Dihydroxyphenyl)-5-hydroxy-3-decanone; Curcumin monoglucoside; Curcumin diglucoside

The pathway described above: Stilbenoid, diarylheptanoid and gingerol biosynthesis - Oryza sativa japonica (Japanese rice)
KEGG pathway osa00945
Class: Metabolism > Biosynthesis of other secondary metabolites

Stilbenoids are a group of phenolic compounds, biosynthetically interrelated through their common origin from a C6-C2-C6 intermediate, such as resveratol found in grapes. Stilbenoids can also exist as glycosides (e.g., piceid). Combretastatins are potentially useful stilbenoid natural products with known antitumor activity. Diarylheptanoid is a compound group having phenyl rings at 1,7 positions of n-heptane (C6-C7-C6), such as curcumin found in the ginger family. [6]-Gingerol is a major active component of ginger and has diverse pharmacologic effects.

Related pathways
- Phenylpropanoid biosynthesis

References
- Katsuyama Y et al. Curcuminoid biosynthesis by two type III polyketide synthases in the herb Curcuma longa. J Biol Chem 284:11160-70 (2009) doi:10.1074/jbc.M900070200
- Ramirez-Ahumada Mdel C et al. Biosynthesis of curcuminoids and gingerols in turmeric (Curcuma longa) and ginger (Zingiber officinale): identification of curcuminoid synthase and hydroxycinnamoyl-CoA thioesterases. Phytochemistry 67:2017-29 (2006) doi:10.1016/j.phytochem.2006.06.028
- Masada S et al. A single amino acid in the PSPG-box plays an important role in the catalytic function of CaUGT2 (Curcumin glucosyltransferase), a Group D Family 1 glucosyltransferase from Catharanthus roseus. FEBS Lett 581:2605-10 (2007) doi:10.1016/j.febslet.2007.05.002
